A KEGG organism pathway
Organism: Pseudomonas ogarae SWRI108 (Prokaryotes > Bacteria > other Gammaproteobacteria > Pseudomonas)
Projected from a reference pathway through KEGG orthologs, so not all of it need apply to this organism.

Interactions and regulation (reference wiring, genes placed by orthology)
* HU749_013095 [lasR] induces expression of trpE/HU749_013105 [trpE] and HU749_013100 [trpG]/HU749_027105 [trpG].
* HU749_013930 [qseC]/HU749_009980 [qseC] activates HU749_013925 [qseB]/HU749_009975 [qseB] and HU749_009545 [kdpE] by phosphorylation.
* crp/HU749_001880 [crp]/HU749_008490 [crp] induces expression of zur.

Genes
* hfq (HU749_003755): RNA chaperone Hfq [K03666]
* HU749_013095: autoinducer binding domain-containing protein [K18304]
* HU749_013105: anthranilate synthase component I family protein [K01657; EC 4.1.3.27]
* trpE (HU749_027110): anthranilate synthase component I [K01657; EC 4.1.3.27]
* HU749_013100: aminodeoxychorismate/anthranilate synthase component II [K01658; EC 4.1.3.27]
* HU749_027105: aminodeoxychorismate/anthranilate synthase component II [K01658; EC 4.1.3.27]
* HU749_009640: 3-deoxy-7-phosphoheptulonate synthase [K01626; EC 2.5.1.54]
* HU749_009720: 3-deoxy-7-phosphoheptulonate synthase class II [K01626; EC 2.5.1.54]
* HU749_011710: 3-deoxy-7-phosphoheptulonate synthase [K01626; EC 2.5.1.54]
* HU749_013930: two-component sensor histidine kinase [K07645; EC 2.7.13.3]
* HU749_009980: sensor histidine kinase N-terminal domain-containing protein [K07645; EC 2.7.13.3]
* HU749_013925: response regulator [K07666]
* HU749_009975: response regulator [K07666]
* HU749_009545: response regulator [K07667]
* HU749_004695: LuxR family transcriptional regulator [K07782]
* HU749_006300: ABC transporter substrate-binding protein [K02055]
* HU749_010950: ABC transporter substrate-binding protein [K02055]
* HU749_012510: extracellular solute-binding protein [K02055]
* HU749_015640: ABC transporter substrate-binding protein [K02055]
* HU749_016475: ABC transporter substrate-binding protein [K02055]
* HU749_016775: ABC transporter substrate-binding protein [K02055]
* HU749_022130: extracellular solute-binding protein [K02055]
* HU749_023715: ABC transporter substrate-binding protein [K02055]
* HU749_027140: ABC transporter substrate-binding protein [K02055]
* HU749_006285: ABC transporter permease [K02053]
* HU749_010970: ABC transporter permease [K02053]
* HU749_015630: ABC transporter permease subunit [K02053]
* HU749_015635: ABC transporter permease [K02053]
* HU749_016485: ABC transporter permease [K02053]
* HU749_022145: ABC transporter permease [K02053]
* HU749_023705: ABC transporter permease [K02053]
* HU749_027130: ABC transporter permease [K02053]
* HU749_006290: ABC transporter permease [K02054]
* HU749_010975: ABC transporter permease [K02054]
* HU749_016480: ABC transporter permease [K02054]
* HU749_022140: ABC transporter permease subunit [K02054]
* HU749_023710: ABC transporter permease [K02054]
* HU749_027135: ABC transporter permease [K02054]
* HU749_006295: ABC transporter ATP-binding protein [K02052]
* HU749_010980: ABC transporter ATP-binding protein [K02052]
* HU749_015625: ABC transporter ATP-binding protein [K02052]
* HU749_016490: ABC transporter ATP-binding protein [K02052]
* HU749_022150: ABC transporter ATP-binding protein [K02052]
* HU749_023700: ABC transporter ATP-binding protein [K02052]
* HU749_027145: ABC transporter ATP-binding protein [K02052]
* HU749_003920: branched-chain amino acid ABC transporter substrate-binding protein [K01999]
* HU749_007500: branched-chain amino acid ABC transporter substrate-binding protein [K01999]
* HU749_015225: ABC transporter substrate-binding protein [K01999]
* HU749_003925: branched-chain amino acid ABC transporter permease LivH [K01997]
* livH (HU749_007495): high-affinity branched-chain amino acid ABC transporter permease LivH [K01997]
* HU749_015215: branched-chain amino acid ABC transporter permease [K01997]
* livM (HU749_003930): high-affinity branched-chain amino acid ABC transporter permease LivM [K01998]
* HU749_007490: high-affinity branched-chain amino acid ABC transporter permease LivM [K01998]
* HU749_015220: branched-chain amino acid ABC transporter permease [K01998]
* HU749_003935: ATP-binding cassette domain-containing protein [K01995]
* livG (HU749_007485): high-affinity branched-chain amino acid ABC transporter ATP-binding protein LivG [K01995]
* HU749_015210: ABC transporter ATP-binding protein [K01995]
* HU749_003940: ABC transporter ATP-binding protein [K01996]
* HU749_007480: ABC transporter ATP-binding protein [K01996]
* HU749_015230: ABC transporter ATP-binding protein [K01996]
* HU749_014275: inclusion body family protein [K20275]
* fadD2 (HU749_007720): long-chain-fatty-acid--CoA ligase FadD2 [K01897; EC 6.2.1.3]
* fadD1 (HU749_007725): long-chain-fatty-acid--CoA ligase FadD1 [K01897; EC 6.2.1.3]
* HU749_013690: acyl--CoA ligase [K01897; EC 6.2.1.3]
* HU749_001880: Crp/Fnr family transcriptional regulator [K10914]
* crp (HU749_027085): cAMP-activated global transcriptional regulator CRP [K10914]
* HU749_008490: cyclic nucleotide-binding domain-containing protein [K10914]
* zur (HU749_001035): zinc uptake transcriptional repressor Zur [K09823]
* ribA (HU749_026565): GTP cyclohydrolase II [K01497; EC 3.5.4.25]
* ribD (HU749_026605): bifunctional diaminohydroxyphosphoribosylaminopyrimidine deaminase/5-amino-6-(5-phosphoribosylamino)uracil reductase RibD [K11752; EC 3.5.4.26, 1.1.1.193]
* adeC (HU749_007940): AdeC/AdeK/OprM family multidrug efflux complex outer membrane factor [K18139]
* adeC (HU749_011865): AdeC/AdeK/OprM family multidrug efflux complex outer membrane factor [K18139]
* HU749_019395: efflux transporter outer membrane subunit [K18139]
* HU749_004665: ABC transporter substrate-binding protein [K02035]
* HU749_005720: ABC transporter substrate-binding protein [K02035]
* HU749_012380: ABC transporter substrate-binding protein [K02035]
* HU749_012620: ABC transporter substrate-binding protein [K02035]
* HU749_018635: ABC transporter substrate-binding protein [K02035]
* HU749_004685: ABC transporter permease [K02033]
* HU749_005725: ABC transporter permease [K02033]
* HU749_012385: ABC transporter permease [K02033]
* HU749_012615: ABC transporter permease [K02033]
* HU749_018630: ABC transporter permease [K02033]
* HU749_004680: ABC transporter permease [K02034]
* HU749_005730: ABC transporter permease [K02034]
* HU749_012390: ABC transporter permease [K02034]
* HU749_012610: ABC transporter permease [K02034]
* HU749_018625: ABC transporter permease [K02034]
* HU749_004675: ABC transporter ATP-binding protein [K02031]
* HU749_005735: ABC transporter ATP-binding protein [K02031]
* HU749_012395: ABC transporter ATP-binding protein [K02031]
* HU749_012605: ABC transporter ATP-binding protein [K02031]
* HU749_018620: ABC transporter ATP-binding protein [K02031]
* HU749_004670: ABC transporter ATP-binding protein [K02032]
* HU749_005740: ABC transporter ATP-binding protein [K02032]
* HU749_012600: ATP-binding cassette domain-containing protein [K02032]
* yidC (HU749_000875): membrane protein insertase YidC [K03217]
* secE (HU749_026955): preprotein translocase subunit SecE [K03073]
* secG (HU749_005155): preprotein translocase subunit SecG [K03075]
* secY (HU749_026790): preprotein translocase subunit SecY [K03076]
* yajC (HU749_005925): preprotein translocase subunit YajC [K03210]
* secA (HU749_023540): preprotein translocase subunit SecA [K03070; EC 7.4.2.8]
* ftsY (HU749_028215): signal recognition particle-docking protein FtsY [K03110]
* secB (HU749_002760): protein-export chaperone SecB [K03071]
* ffh (HU749_006185): signal recognition particle protein [K03106; EC 3.6.5.4]

This pathway is Quorum sensing - Pseudomonas ogarae SWRI108.
KEGG pathway pza02024
Class: Cellular Processes > Cellular community - prokaryotes

Quorum sensing (QS) is a regulatory system that allows bacteria to share information about cell density and adjust gene expression accordingly. All QS bacteria produce and release chemical signal molecules called autoinducers (AIs) that increase in concentration as a function of cell density. The most commonly studied AIs belong to one of the following three categories: acylated homoserine lactones, also referred to as AI-1, used by Gram-negative bacteria; peptide signals, used by Gram-positive bacteria; and AI-2, used by both Gram-negative and Gram-positive bacteria. QS can be divided into at least 4 steps: production of AIs by the bacterial cell; release of AIs, either actively or passively, into the surrounding environment; recognition of AIs by specific receptors; and leading to changes in gene regulation once they exceed a threshold concentration. The processes controlled by QS include virulence, competence, conjugation, antibiotic production, motility, sporulation, and biofilm formation.
